Organism: Zea mays CML322
Source: MaizeGDB_E2P2_CML322 E2P2 pathway table (computationally predicted pathway/genome database)

Reaction steps:
1. D-glucopyranose 6-phosphate => 1D-myo-inositol 3-monophosphate (EC 5.5.1.4)
   enzyme: inositol-3-phosphate synthase, encoded by Zm00025ab008990, Zm00025ab028880, Zm00025ab040480, Zm00025ab040490, Zm00025ab073830, Zm00025ab079550, Zm00025ab232550, Zm00025ab287860, Zm00025ab348850, Zm00025ab348860, Zm00025ab416680, Zm00025ab433000
2. myo-inositol + ATP => H+ + 1D-myo-inositol 3-monophosphate + ADP (EC 2.7.1.64)
   enzyme: inositol 3-kinase, encoded by Zm00025ab058020
3. 1D-myo-inositol 3-monophosphate + ATP => H+ + D-myo-inositol (3,4)-bisphosphate + ADP
   no enzyme is linked to this step in the database
   follows step 1
4. D-myo-inositol (3,4)-bisphosphate + ATP => H+ + D-myo-inositol (3,4,6)-trisphosphate + ADP
   no enzyme is linked to this step in the database
5. D-myo-inositol (3,4,6)-trisphosphate + ATP => H+ + D-myo-inositol (3,4,5,6)-tetrakisphosphate + ADP
   no enzyme is linked to this step in the database
6. D-myo-inositol (3,4,5,6)-tetrakisphosphate + ATP => H+ + D-myo-inositol 1,3,4,5,6-pentakisphosphate + ADP (EC 2.7.1.134)
   enzyme: inositol-tetrakisphosphate 1-kinase, encoded by Zm00025ab025600, Zm00025ab026460, Zm00025ab057380, Zm00025ab223870, Zm00025ab250690, Zm00025ab330620, Zm00025ab414730
7. ATP + D-myo-inositol 1,3,4,5,6-pentakisphosphate => ADP + phytate + H+ (EC 2.7.1.158)
   enzyme: inositol-pentakisphosphate 2-kinase, encoded by Zm00025ab069190, Zm00025ab450240

Genes (22): Zm00025ab008990, Zm00025ab028880, Zm00025ab040480, Zm00025ab040490, Zm00025ab073830, Zm00025ab079550, Zm00025ab232550, Zm00025ab287860, Zm00025ab348850, Zm00025ab348860, Zm00025ab416680, Zm00025ab433000, Zm00025ab058020, Zm00025ab025600, Zm00025ab026460, Zm00025ab057380, Zm00025ab223870, Zm00025ab250690, Zm00025ab330620, Zm00025ab414730, Zm00025ab069190, Zm00025ab450240

The pathway described above is: 1D-myo-inositol hexakisphosphate biosynthesis III (Spirodela polyrrhiza)

Identifier: PWY-4661
Synonyms: lipid-independent phytic acid biosynthesis; lipid-independent InsP6 biosynthesis; lipid-independent phytate biosynthesis; hexakisphosphate biosynthesis (lipid-independent); phytate biosynthesis
Pathway class: Phytate Biosynthesis
Linked pathways: myo-inositol -> myo-inositol biosynthesis
Evidence in the reference record: computational

Summary (from the reference record of this pathway):
General Information: Phytate (phytic acid) is the most abundant myo-inositol phosphate (hexakisphosphate) in plant cells. Phytate serves as a storage form of myo-inositol, phosphate and mineral nutrients for utilization during seed germination and seedling growth. It is deposited within single-membrane storage organelles referred to as protein bodies and is usually present as mixed complexes with minerals (K+, Mg2+, Ca2+, Fe2+, Zn2+) known as phytin [PMID 11590064, 8744268]. Up to 80% of the total seed phosphorus is stored in phytin [PMID 15700415]. Although phytate is found in large quantities in seeds, it is also present in other plant tissues and organs such as pollen, roots, tuber and turions (for review see [PMID 14568069]). The potential of phytate to form very stable complexes with mineral and proteins confers upon this molecule its notorious antinutritional properties. Humans and monogastric animals lack the hydrolytic phytases in their digestive tract. Therefore, the high concentrations of phytate in food grains and its ability to chelate mineral cations compromise mineral absorption. Undigested phytate in animal waste also contributes to eutrophication and environmental phosphorus pollution [PMID 11590064, 11906835]. Currently, little is known of the biosynthesis of phytate. There appears to be several routes of synthesis: a lipid-dependent route which uses Ins(1,4,5)P3 produced from phosphatidylinositol 4,5-biphosphate hydrolysis by phospholipase C, and a lipid-independent route relying on the phosphorylation of myo-inositol or Ins(3)P. This Pathway in Plants: To date the biosynthesis of phytate following this pathway has only been fully reported in the aquatic monocotyledonous plant Spirodela polyrhiza [PMID 8660287] and differs from that reported in the slime mould Dictyostelium discoideum (which goes via Ins(3,4,5)P3 instead of Ins(3,4,6)P3 in this pathway). The sequence of conversions from Ins(3)P1 to phytate has been evidenced by feeding radiolabeled inositol phosphates to Spirodela polyrhiza. No enzymes are available for this organism. Several enzymes have been characterized in maize where this pathway is likely to occur [PMID 15237968, 12586875, 15918884]. Ins(3)P1 can be obtained from two different routes: the conversion of glucose-6-phosphate or myo-inositol. The first reaction is performed by an Ins(3)P1 synthase (MIPS) [PMID 15237968]. The second reaction is catalyzed by a myo-inositol kinase [PMID 15918884]. The enzymes allowing the conversion of Ins(3)P1 to phytate in this pathway have not been characterized in great detail as yet. However a myo-inositol polyphosphate kinase has been detected in maize which phosphorylates Ins(3,4,5,6)P4. Unfortunately, the exact nature of the kinase activity of this enzyme is not yet know as the reaction product have not been characterized [PMID 12586875].
